A KEGG organism pathway
Organism: Thermococcus nautili (Prokaryotes > Archaea > Methanobacteriota > Thermococcus)
Projected from a reference pathway through KEGG orthologs, so not all of it need apply to this organism.

[Interactions and regulation (reference wiring, genes placed by orthology)]
- Key: -> activation, -| inhibition, => induced expression, =| repressed expression, --- binding, -+- dissociation, ..> indirect effect, -/- lost interaction, ... state change.
- BD01_0963 [moaD]/BD01_1853 [moaD] --- BD01_1854 [moeB]
- BD01_0963 [moaD]/BD01_1853 [moaD] -> BD01_1856 [MOCS2B]

[Genes]
- BD01_1856: Molybdopterin converting factor, large subunit [K03635; EC 2.8.1.12]
- BD01_1249: Molybdenum cofactor biosynthesis enzyme [K03639; EC 4.1.99.22]
- BD01_0963: Molybdopterin converting factor, small subunit [K03636]
- BD01_1853: Molybdopterin converting factor, small subunit [K03636]
- BD01_1854: Dinucleotide-utilizing enzymes involved in molybdopterin and thiamine biosynthesis family 2 [K21029; EC 2.7.7.80]
- BD01_1008: Molybdenum cofactor biosynthesis enzyme [K03637; EC 4.6.1.17]
- BD01_0589: Molybdopterin biosynthesis enzyme [K03638; EC 2.7.7.75]
- BD01_1049: Thiamine biosynthesis ATP pyrophosphatase [K03151; EC 2.8.1.4]
- BD01_1051: Thiamine biosynthesis ATP pyrophosphatase [K03151; EC 2.8.1.4]
- BD01_0178: Sulfur transfer protein involved in thiamine biosynthesis [K03154]

The pathway described above: Sulfur relay system - Thermococcus nautili
KEGG pathway tnu04122
Class: Genetic Information Processing > Folding, sorting and degradation

Ubiquitin and ubiquitin-like proteins (Ubls) are signalling messengers that control many cellular functions, such as cell proliferation, apoptosis, and DNA repair. It is suggested that Ub-protein modification evolved from prokaryotic sulfurtransfer systems. Molybdenum cofactor (Moco) and thiamin are sulfur-containing cofactors whose biosynthesis includes a key sulfur transfer step that uses unique sulfur carrier proteins, MoaD and ThiS. Ubiquitin, MoaD, and ThiS are all structurally related proteins whose C-termini are activated through adenylation by homologous E1-like enzymes. s2T biosynthesis may share similar chemistry with Moco and thiamin synthesis. In Saccharomyces cerevisiae, Urm1 and Uba4 function as part of a ubl protein conjugation system, though they have sequence homology to bacterial sulfur-transfer enzymes and the ability to function in sulfur transfer.
